Regulon: Potri.019G020900 targets
Species: Populus trichocarpa
Database: PlantRegMap
Method: promoter scan with the factor's binding motif, no further support

Genes with the motif in their promoter (273):
Potri.018G133900, Potri.007G039300, Potri.001G006500, Potri.004G230200, Potri.016G057200, Potri.012G104900, Potri.005G115400, Potri.T002400, Potri.006G057900, Potri.008G088700, Potri.009G073200, Potri.012G018500, Potri.014G183300, Potri.T033000, Potri.019G026400, Potri.003G059400, Potri.012G032400, Potri.T178400, Potri.013G081700, Potri.005G016100, Potri.012G085500, Potri.001G390300, Potri.004G235800, Potri.004G201800, Potri.011G008300,
Potri.011G016600, Potri.008G167300, Potri.001G244000, Potri.007G099000, Potri.T166200, Potri.011G149600, Potri.002G119100, Potri.004G205100, Potri.010G170100, Potri.011G126600, Potri.001G400600, Potri.004G177400, Potri.002G226100, Potri.011G110700, Potri.008G060900, Potri.010G116600, Potri.T123200, Potri.006G133300, Potri.004G200100, Potri.002G128300, Potri.004G094000, Potri.007G085600, Potri.005G212300, Potri.017G053200, Potri.T165000,
Potri.004G006600, Potri.012G101500, Potri.001G197100, Potri.010G055400, Potri.009G144600, Potri.006G051800, Potri.016G138400, Potri.001G376500, Potri.005G254200, Potri.018G020000, Potri.008G178800, Potri.008G048600, Potri.008G121700, Potri.002G148700, Potri.001G254100, Potri.018G100800, Potri.017G102000, Potri.T018700, Potri.002G100900, Potri.005G246800, Potri.006G010600, Potri.010G175700, Potri.002G110100, Potri.017G004100, Potri.013G036300,
Potri.003G168400, Potri.019G129100, Potri.007G039800, Potri.004G072500, Potri.018G119500, Potri.007G064000, Potri.010G045700, Potri.002G211700, Potri.006G244700, Potri.008G026400, Potri.001G133400, Potri.002G023300, Potri.011G016400, Potri.003G027200, Potri.016G056000, Potri.002G055700, Potri.010G200500, Potri.019G026700, Potri.008G117300, Potri.010G102100, Potri.015G015500, Potri.014G187100, Potri.006G006300, Potri.003G013700, Potri.008G086800,
Potri.005G068600, Potri.014G052700, Potri.019G085400, Potri.006G105800, Potri.016G052300, Potri.005G246000, Potri.005G052500, Potri.015G113500, Potri.003G028200, Potri.018G075000, Potri.012G106600, Potri.009G110700, Potri.002G183200, Potri.006G214800, Potri.017G107100, Potri.002G113500, Potri.017G140100, Potri.007G031200, Potri.002G183300, Potri.001G380500, Potri.011G082800, Potri.003G200000, Potri.004G197400, Potri.002G148500, Potri.005G015700,
Potri.T056300, Potri.T040800, Potri.012G075500, Potri.001G454900, Potri.T018200, Potri.019G025800, Potri.013G113800, Potri.001G095500, Potri.004G109700, Potri.009G017100, Potri.017G072000, Potri.006G015500, Potri.006G253400, Potri.008G214300, Potri.017G074800, Potri.005G021400, Potri.007G140600, Potri.014G049900, Potri.005G200700, Potri.010G062500, Potri.009G070600, Potri.010G136500, Potri.019G026500, Potri.010G094200, Potri.011G161600,
Potri.010G049600, Potri.013G152100, Potri.014G145200, Potri.002G133600, Potri.019G109800, Potri.011G142300, Potri.019G019800, Potri.004G175300, Potri.005G228800, Potri.001G282100, Potri.T041100, Potri.013G122100, Potri.019G026000, Potri.015G034900, Potri.005G207000, Potri.005G067400, Potri.015G015600, Potri.005G086700, Potri.009G168300, Potri.004G049300, Potri.013G152000, Potri.001G186700, Potri.014G063000, Potri.015G098200, Potri.010G218000,
Potri.001G208700, Potri.011G017800, Potri.010G182000, Potri.011G081200, Potri.002G124700, Potri.004G105600, Potri.T168800, Potri.003G165800, Potri.001G346800, Potri.017G150700, Potri.008G110700, Potri.008G112900, Potri.001G231900, Potri.001G171400, Potri.001G426800, Potri.019G026800, Potri.004G226300, Potri.006G017000, Potri.009G163100, Potri.009G066900, Potri.011G019600, Potri.008G192200, Potri.001G282900, Potri.T031600, Potri.005G013100,
Potri.018G122700, Potri.019G025900, Potri.008G053200, Potri.003G027600, Potri.011G018900, Potri.001G309600, Potri.011G137100, Potri.001G231600, Potri.014G037200, Potri.001G424300, Potri.009G168000, Potri.016G142900, Potri.007G066400, Potri.T166000, Potri.019G106000, Potri.008G014800, Potri.003G052200, Potri.004G126000, Potri.003G013200, Potri.011G140300, Potri.005G081800, Potri.003G052300, Potri.006G201300, Potri.019G026200, Potri.004G024200,
Potri.007G138200, Potri.016G133400, Potri.013G052400, Potri.017G154400, Potri.010G157000, Potri.005G233400, Potri.005G185500, Potri.009G164700, Potri.T167800, Potri.008G002500, Potri.010G088100, Potri.T027900, Potri.003G080400, Potri.001G232500, Potri.003G094100, Potri.018G077300, Potri.001G361800, Potri.006G110700, Potri.001G232200, Potri.017G151400, Potri.019G105600, Potri.006G211700, Potri.017G113500, Potri.007G135800, Potri.016G076000,
Potri.003G202800, Potri.009G089600, Potri.002G199800, Potri.016G027300, Potri.005G212200, Potri.013G044500, Potri.004G004100, Potri.005G058900, Potri.006G109600, Potri.001G456200, Potri.006G008400, Potri.005G121500, Potri.001G379100, Potri.002G036700, Potri.015G128000, Potri.010G150600, Potri.006G220500, Potri.010G216000, Potri.009G078100, Potri.012G084800, Potri.004G177300, Potri.019G025400, Potri.001G315000
